Organism: Niveomyces insectorum RCEF 264. Proteins placed by automatic annotation (unreviewed entries).

Other members. Genes: SPI_08922 (A0A167MFY5), SPI_08830 (A0A167MNS1), SPI_07958 (A0A167P6P2), SPI_06251 (A0A167RY18), SPI_05481 (A0A167T9H6), SPI_05510 (A0A167TAC8)

Pathway: cellulose degradation (glycan metabolism) in Niveomyces insectorum RCEF 264.
